# Styrene degradation - Paraburkholderia fungorum
KEGG pathway bfn00643
Organism: Paraburkholderia fungorum (Prokaryotes > Bacteria > Betaproteobacteria > Paraburkholderia)
Genes are placed on KEGG's reference pathway by orthology. The organism may not use every step.
Class: Metabolism > Xenobiotics biodegradation and metabolism

[Reactions]
* Homogentisate => 4-Maleylacetoacetate. Homogentisate + Oxygen <=> 4-Maleylacetoacetate (R02519, EC 1.13.11.5). Catalysed by homogentisate 1,2-dioxygenase: hmgA (OI25_919).
* 4-Maleylacetoacetate <=> 4-Fumarylacetoacetate (R03181, EC 5.2.1.2). Catalysed by maleylacetoacetate isomerase: maiA (OI25_1128).
* 4-Fumarylacetoacetate => Fumarate + Acetoacetate. Acetoacetate + Fumarate <=> 4-Fumarylacetoacetate + H2O (R01364, EC 3.7.1.2). Catalysed by fumarylacetoacetase: fahA (OI25_918); fumarylacetoacetate (FAA) hydrolase: OI25_1220, OI25_4965.
* Lactoyl-CoA => (S)-Lactate. Lactoyl-CoA + Acetate <=> (S)-Lactate + Acetyl-CoA (R05508, EC 2.8.3.1). Catalysed by propionate CoA-transferase: OI25_7308.
* Acrylamide => Acrylic acid. Acrylic acid + Ammonia <=> Acrylamide + H2O (R05551, EC 3.5.1.4). Catalysed by amidase: OI25_1308, OI25_3710, OI25_3716, OI25_3987, OI25_4625, OI25_4975.
* Phenylacetaldehyde => Phenylacetic acid. Phenylacetaldehyde + NAD+ + H2O <=> Phenylacetic acid + NADH + H+ (R02536, EC 1.2.1.39). Catalysed by phenylacetaldehyde dehydrogenase: OI25_3598, OI25_4419.
* 2-Phenylacetamide => Phenylacetic acid. 2-Phenylacetamide + H2O <=> Phenylacetic acid + Ammonia (R02540, EC 3.5.1.4). Catalysed by amidase: OI25_1308, OI25_3710, OI25_3716, OI25_3987, OI25_4625, OI25_4975.
* Phenylacetonitrile => Phenylacetic acid. Phenylacetonitrile + 2 H2O <=> Phenylacetic acid + Ammonia (R07855, EC 3.5.5.1). Catalysed by nitrilase: OI25_4920, OI25_6078.
